Organism: Chenopodium quinoa
Source: MapMan bin assignment (MapMan store resource 546)

Methylation (146):
aur62000052-ra, aur62000146-ra, aur62000261-ra, aur62000424-ra, aur62000472-ra, aur62000625-ra, aur62000792-ra, aur62001265-ra, aur62001320-ra, aur62002212-ra, aur62002245-ra, aur62002607-ra, aur62003214-ra, aur62003374-ra, aur62003607-ra, aur62004124-ra, aur62004488-ra, aur62004708-ra, aur62004834-ra, aur62005174-ra, aur62005711-ra, aur62005822-ra, aur62005912-ra, aur62006007-ra, aur62006060-ra,
aur62006088-ra, aur62006105-ra, aur62006165-ra, aur62006609-ra, aur62006770-ra, aur62006814-ra, aur62006978-ra, aur62007328-ra, aur62007348-ra, aur62007714-ra, aur62008036-ra, aur62008114-ra, aur62008177-ra, aur62008350-ra, aur62008788-ra, aur62009045-ra, aur62009339-ra, aur62010152-ra, aur62010670-ra, aur62011018-ra, aur62011040-ra, aur62011705-ra, aur62011852-ra, aur62011971-ra, aur62012044-ra,
aur62012498-ra, aur62012746-ra, aur62012925-ra, aur62013148-ra, aur62013429-ra, aur62013717-ra, aur62014263-ra, aur62014354-ra, aur62014416-ra, aur62014694-ra, aur62015456-ra, aur62015487-ra, aur62015613-ra, aur62015644-ra, aur62016247-ra, aur62017213-ra, aur62017429-ra, aur62017712-ra, aur62017714-ra, aur62017918-ra, aur62018514-ra, aur62018646-ra, aur62018672-ra, aur62018851-ra, aur62018953-ra,
aur62019097-ra, aur62019152-ra, aur62019224-ra, aur62019327-ra, aur62019387-ra, aur62019405-ra, aur62019594-ra, aur62020555-ra, aur62020617-ra, aur62020695-ra, aur62020905-ra, aur62021307-ra, aur62021747-ra, aur62021911-ra, aur62022395-ra, aur62023023-ra, aur62023465-ra, aur62023625-ra, aur62024312-ra, aur62024515-ra, aur62024644-ra, aur62024697-ra, aur62025137-ra, aur62025379-ra, aur62025454-ra,
aur62025455-ra, aur62025703-ra, aur62025745-ra, aur62026106-ra, aur62026672-ra, aur62027449-ra, aur62027799-ra, aur62027898-ra, aur62028030-ra, aur62028153-ra, aur62028372-ra, aur62028692-ra, aur62028758-ra, aur62029325-ra, aur62029456-ra, aur62030025-ra, aur62030552-ra, aur62031251-ra, aur62032283-ra, aur62032297-ra, aur62032817-ra, aur62032964-ra, aur62032966-ra, aur62032967-ra, aur62032969-ra,
aur62033226-ra, aur62033391-ra, aur62033416-ra, aur62033733-ra, aur62034305-ra, aur62035568-ra, aur62035619-ra, aur62036308-ra, aur62036478-ra, aur62037096-ra, aur62037562-ra, aur62037824-ra, aur62038417-ra, aur62038440-ra, aur62038483-ra, aur62040490-ra, aur62040522-ra, aur62040579-ra, aur62040922-ra, aur62043353-ra, aur62044676-ra

Acetylation (89):
aur62000523-ra, aur62000586-ra, aur62000796-ra, aur62001094-ra, aur62001296-ra, aur62001548-ra, aur62001836-ra, aur62002135-ra, aur62003112-ra, aur62003370-ra, aur62003584-ra, aur62003942-ra, aur62003945-ra, aur62004271-ra, aur62004690-ra, aur62004809-ra, aur62005172-ra, aur62006868-ra, aur62006943-ra, aur62007270-ra, aur62007520-ra, aur62007927-ra, aur62008158-ra, aur62008521-ra, aur62008919-ra,
aur62008957-ra, aur62009158-ra, aur62009159-ra, aur62009624-ra, aur62010560-ra, aur62010712-ra, aur62011474-ra, aur62011755-ra, aur62011875-ra, aur62014284-ra, aur62014546-ra, aur62014568-ra, aur62015575-ra, aur62016582-ra, aur62017106-ra, aur62017329-ra, aur62017897-ra, aur62018729-ra, aur62019612-ra, aur62020235-ra, aur62020710-ra, aur62020759-ra, aur62021569-ra, aur62022066-ra, aur62022067-ra,
aur62022848-ra, aur62023606-ra, aur62023943-ra, aur62024599-ra, aur62024759-ra, aur62025681-ra, aur62025878-ra, aur62026328-ra, aur62026526-ra, aur62027255-ra, aur62027953-ra, aur62028014-ra, aur62028738-ra, aur62029462-ra, aur62029850-ra, aur62032064-ra, aur62032194-ra, aur62032684-ra, aur62033386-ra, aur62033584-ra, aur62033687-ra, aur62034154-ra, aur62036027-ra, aur62036028-ra, aur62036459-ra,
aur62036774-ra, aur62036959-ra, aur62037589-ra, aur62037691-ra, aur62038257-ra, aur62038259-ra, aur62038297-ra, aur62039393-ra, aur62041415-ra, aur62042798-ra, aur62043757-ra, aur62043806-ra, aur62043886-ra, aur62044202-ra

Phosphorylation (14):
aur62000036-ra, aur62000466-ra, aur62006807-ra, aur62009215-ra, aur62009239-ra, aur62011051-ra, aur62019206-ra, aur62022196-ra, aur62031901-ra, aur62032056-ra, aur62032689-ra, aur62033427-ra, aur62040214-ra, aur62041966-ra

PRC1 bifunctional ubiquitination and methylation reader complex (33):
aur62000996-ra, aur62001503-ra, aur62004964-ra, aur62006415-ra, aur62007179-ra, aur62007697-ra, aur62008140-ra, aur62009309-ra, aur62009734-ra, aur62009867-ra, aur62010451-ra, aur62011278-ra, aur62012756-ra, aur62013445-ra, aur62014507-ra, aur62014849-ra, aur62016780-ra, aur62017044-ra, aur62018825-ra, aur62021902-ra, aur62025171-ra, aur62028722-ra, aur62029006-ra, aur62029763-ra, aur62030462-ra,
aur62032150-ra, aur62036210-ra, aur62038028-ra, aur62039684-ra, aur62041723-ra, aur62042253-ra, aur62043520-ra, aur62044434-ra

MapMan bin: Chromatin organisation > post-translational histone modification
Identifier: 12.3
Parent bin: Chromatin organisation
Child terms with annotated genes: Chromatin organisation > post-translational histone modification > histone methylation (146); Chromatin organisation > post-translational histone modification > histone acetylation (89); Chromatin organisation > post-translational histone modification > histone phosphorylation (14); Chromatin organisation > post-translational histone modification > PRC1 bifunctional histone ubiquitination and methylation reader complex (33)
